# RNA biosynthesis > transcriptional activation > NIN-like superfamily > NLP transcription factor

Organism: Ostreococcus lucimarinus
Source: MapMan bin assignment (Mercator4 X4, Ensembl Plants 39)

Genes assigned to this bin (1):
- OSTLU_24740 (hypothetical protein)

Identifier: 15.7.6.2
Parent bin: RNA biosynthesis > transcriptional activation > NIN-like superfamily
